Pathway: Tyrosine metabolism - Acidilobus sp. 7A
KEGG pathway acia00350
Organism: Acidilobus sp. 7A (Prokaryotes > Archaea > Thermoproteota > Acidilobus)
Projected from a reference pathway through KEGG orthologs, so not all of it need apply to this organism.
Class: Metabolism > Amino acid metabolism

[Reactions]
* L-Tyrosine <=> 3-(4-Hydroxyphenyl)pyruvate. L-Tyrosine + 2-Oxoglutarate <=> 3-(4-Hydroxyphenyl)pyruvate + L-Glutamate (R00734, EC 2.6.1.1). Catalysed by aspartate aminotransferase: SE86_03705, SE86_05655.
* 3-Fumarylpyruvate => Pyruvate + Fumarate. 3-Fumarylpyruvate + H2O <=> Fumarate + Pyruvate (R01085, EC 3.7.1.5). Catalysed by acylpyruvate hydrolase: SE86_00720.

[Compounds on the reference map, across all species]
Pyruvate; Succinate; L-Tyrosine; Fumarate; Phenol; Acetoacetate; Succinate semialdehyde; 3,4-Dihydroxy-L-phenylalanine; Tyramine; Hydroquinone; Homogentisate; L-Noradrenaline; 2,5-Dihydroxybenzoate; 4-Hydroxyphenylacetate; L-Adrenaline; 4-Coumarate; Dopaquinone; 4-Maleylacetoacetate; 3,5-Diiodo-L-tyrosine; 4-Fumarylacetoacetate; 3,4-Dihydroxyphenylacetate; 3-(4-Hydroxyphenyl)pyruvate; Maleic acid; L-Dopachrome; Thyroxine; Rosmarinate; Maleylpyruvate; N-Methyltyramine; Triiodothyronine; 3-Fumarylpyruvate; 3-Iodo-L-tyrosine; 2-Oxohept-3-enedioate; 4-Chlorophenylacetate; Dopamine; 4-Hydroxyphenylacetaldehyde; (R)-3-(4-Hydroxyphenyl)lactate; 3,4-Dihydroxyphenylacetaldehyde; 3-(3,4-Dihydroxyphenyl)pyruvate; 5-Carboxy-2-oxohept-3-enedioate; 5,6-Dihydroxyindole-2-carboxylate; 5-Carboxymethyl-2-hydroxymuconate; 3-Amino-3-(4-hydroxyphenyl)propanoate; 2-Hydroxy-5-carboxymethylmuconate semialdehyde; 4-(L-Alanin-3-yl)-2-hydroxy-cis,cis-muconate 6-semialdehyde; 5-(L-Alanin-3-yl)-2-hydroxy-cis,cis-muconate 6-semialdehyde; 4-Hydroxyphenylacetyl-CoA; 2-Hydroxy-3-(4-hydroxyphenyl)propenoate; 3,4-Dihydroxyphenylethyleneglycol; 3,4-Dihydroxymandelaldehyde; 5,6-Dihydroxyindole; Indole-5,6-quinone; 3,4-Dihydroxymandelate; 3-Methoxy-4-hydroxyphenylacetaldehyde; Homovanillate; 3-Methoxy-4-hydroxyphenylglycolaldehyde; 3-Methoxy-4-hydroxymandelate; Gentisate aldehyde; 3-Methoxytyramine; L-Metanephrine; L-Normetanephrine; 3-Hydroxyphenylacetate; 3-Methoxy-4-hydroxyphenylethyleneglycol; 4-Hydroxyphenylacetylglutamic acid; p-Hydroxyphenylacetylglycine; 2-Hydroxyhepta-2,4-dienedioate; 2-Carboxy-2,3-dihydro-5,6-dihydroxyindole; 4-Hydroxyphenylethanol; Salidroside; Stizolobate; Stizolobinate; Hordenine; 2,4-Dihydroxyhept-2-enedioate; 3,4-Dihydroxyphenylpropanoate; Cysteinyldopa; Phaeomelanin; Eumelanin; 5,6-Indolequinone-2-carboxylic acid; (R)-3-(3,4-Dihydroxyphenyl)lactate; Atromentin

[Related pathways]
* Citrate cycle (TCA cycle); Phenylalanine, tyrosine and tryptophan biosynthesis; Pyruvate metabolism; Butanoate metabolism
